Cellular respiration > glycolysis > cytosolic glycolysis > glyceraldehyde 3-phosphate dehydrogenase activities
Saccharum spontaneum, MapMan bin assignment (PLAZA 5.0)

Identifier: 2.1.1.4
Parent bin: Cellular respiration > glycolysis > cytosolic glycolysis
Child terms with annotated genes: Cellular respiration > glycolysis > cytosolic glycolysis > glyceraldehyde 3-phosphate dehydrogenase activities > NAD-dependent glyceraldehyde 3-phosphate dehydrogenase (3); Cellular respiration > glycolysis > cytosolic glycolysis > glyceraldehyde 3-phosphate dehydrogenase activities > NADP-dependent glyceraldehyde 3-phosphate dehydrogenase (4)

Cellular respiration > glycolysis > cytosolic glycolysis > glyceraldehyde 3-phosphate dehydrogenase activities > NAD-dependent glyceraldehyde 3-phosphate dehydrogenase (3):
Sspon.04G0008860-1A, Sspon.07G0015240-2B, Sspon.06G0012300-2B

Cellular respiration > glycolysis > cytosolic glycolysis > glyceraldehyde 3-phosphate dehydrogenase activities > NADP-dependent glyceraldehyde 3-phosphate dehydrogenase (4):
- Sspon.06G0005670-1A
- Sspon.06G0005670-2B
- Sspon.06G0005670-3C
- Sspon.06G0005670-4D
